# Tryptophan metabolism - Pseudoblastomonas marina
KEGG pathway bmaa00380
Organism: Pseudoblastomonas marina (Prokaryotes > Bacteria > Alphaproteobacteria > Pseudoblastomonas)
Genes are placed on KEGG's reference pathway by orthology. The organism may not use every step.
Class: Metabolism > Amino acid metabolism

[Reactions]
- L-Tryptophan => L-Formylkynurenine. L-Tryptophan + Oxygen <=> L-Formylkynurenine (R00678, EC 1.13.11.11, 1.13.11.52). Catalysed by tryptophan 2,3-dioxygenase: T8S45_10700; indoleamine 2,3-dioxygenase: T8S45_04225.
- L-Formylkynurenine => L-Kynurenine. L-Formylkynurenine + H2O <=> Formate + L-Kynurenine (R01959, EC 3.5.1.9). Catalysed by arylformamidase: kynB (T8S45_09125).
- 3-Hydroxy-L-kynurenine => 3-Hydroxyanthranilate. 3-Hydroxy-L-kynurenine + H2O <=> 3-Hydroxyanthranilate + L-Alanine (R02668, EC 3.7.1.3). Catalysed by kynureninase: kynU (T8S45_09130).
- 3-Hydroxyanthranilate => Cinnavalininate. 2 3-Hydroxyanthranilate + 4 Oxygen <=> Cinnavalininate + 2 Superoxide + 2 Hydrogen peroxide + 2 H+ (R02670, EC 1.11.1.21). Catalysed by catalase-peroxidase: katG (T8S45_00890).
- (Indol-3-yl)acetamide => Indole-3-acetate. (Indol-3-yl)acetamide + H2O <=> Indole-3-acetate + Ammonia (R03096, EC 3.5.1.4). Catalysed by amidase: T8S45_00650.
- L-Formylkynurenine => Formylanthranilate. L-Formylkynurenine + H2O <=> Formylanthranilate + L-Alanine (R03936, EC 3.7.1.3). Catalysed by kynureninase: kynU.
- Formylanthranilate => Anthranilate. Formylanthranilate + H2O <=> Formate + Anthranilate (R00988, EC 3.5.1.9). Catalysed by arylformamidase: kynB.
- L-Kynurenine => Anthranilate. L-Kynurenine + H2O <=> Anthranilate + L-Alanine (R00987, EC 3.7.1.3). Catalysed by kynureninase: kynU.
- 2-Oxoadipate => Glutaryl-CoA. 2-Oxoadipate + CoA + NAD+ <=> Glutaryl-CoA + CO2 + NADH + H+ (R01933, EC 1.2.1.-). Catalysed by dihydrolipoyl dehydrogenase: lpdA (T8S45_02510), lpdA (T8S45_04120); 2-oxoglutarate dehydrogenase E2 component (dihydrolipoamide succinyltransferase): odhB (T8S45_02520).
- Crotonoyl-CoA => (S)-3-Hydroxybutanoyl-CoA. (S)-3-Hydroxybutanoyl-CoA <=> Crotonoyl-CoA + H2O (R03026, EC 4.2.1.17). Catalysed by enoyl-CoA hydratase: T8S45_06805.
- Acetoacetyl-CoA => Acetyl-CoA. 2 Acetyl-CoA <=> CoA + Acetoacetyl-CoA (R00238, EC 2.3.1.9). Catalysed by acetyl-CoA C-acetyltransferase: T8S45_04385, T8S45_12495.
- 5-Hydroxy-L-tryptophan => 5-Hydroxy-N-formylkynurenine. 5-Hydroxy-L-tryptophan + Oxygen <=> 5-Hydroxy-N-formylkynurenine (R02702, EC 1.13.11.52). Catalysed by indoleamine 2,3-dioxygenase: T8S45_04225.
- 5-Hydroxy-N-formylkynurenine => 5-Hydroxykynurenine. 5-Hydroxy-N-formylkynurenine + H2O <=> 5-Hydroxykynurenine + Formate (R04911, EC 3.5.1.9). Catalysed by arylformamidase: kynB.
- Serotonin => Formyl-5-hydroxykynurenamine. Serotonin + Oxygen <=> Formyl-5-hydroxykynurenamine (R02909, EC 1.13.11.52). Catalysed by indoleamine 2,3-dioxygenase: T8S45_04225.
- Melatonin => Formyl-N-acetyl-5-methoxykynurenamine. Melatonin + Oxygen <=> Formyl-N-acetyl-5-methoxykynurenamine (R03628, EC 1.13.11.52). Catalysed by indoleamine 2,3-dioxygenase: T8S45_04225.
